Protein biosynthesis > cytosolic ribosome > large subunit (LSU) > LSU processome component
Galdieria sulphuraria, MapMan bin assignment (Mercator4 X4, Ensembl Plants 39)

Identifier: 17.1.1.2
Parent bin: Protein biosynthesis > cytosolic ribosome > large subunit (LSU)
Child terms with annotated genes: Protein biosynthesis > cytosolic ribosome > large subunit (LSU) > LSU processome component > PES-BOP1-WDR12 (PeBoW) complex (1); Protein biosynthesis > cytosolic ribosome > large subunit (LSU) > LSU processome component > NOG1 regulatory GTPase (1); Protein biosynthesis > cytosolic ribosome > large subunit (LSU) > LSU processome component > NUG1/NSN1 regulatory GTPase (2); Protein biosynthesis > cytosolic ribosome > large subunit (LSU) > LSU processome component > NUG2 regulatory GTPase (1); Protein biosynthesis > cytosolic ribosome > large subunit (LSU) > LSU processome component > LSG1 GTPase assembly factor (1); Protein biosynthesis > cytosolic ribosome > large subunit (LSU) > LSU processome component > REIL maturation factor (1); Protein biosynthesis > cytosolic ribosome > large subunit (LSU) > LSU processome component > NSA2 maturation factor (1); Protein biosynthesis > cytosolic ribosome > large subunit (LSU) > LSU processome component > SWA2/NOC1 assembly factor (1); Protein biosynthesis > cytosolic ribosome > large subunit (LSU) > LSU processome component > REA1 assembly factor (MDN1) (1); Protein biosynthesis > cytosolic ribosome > large subunit (LSU) > LSU processome component > Efl1 elongation-factor-like regulatory GTPase (1); Protein biosynthesis > cytosolic ribosome > large subunit (LSU) > LSU processome component > Sdo1 maturation factor (1); Protein biosynthesis > cytosolic ribosome > large subunit (LSU) > LSU processome component > RSA4 assembly factor (NLE) (1); Protein biosynthesis > cytosolic ribosome > large subunit (LSU) > LSU processome component > OLI2 maturation factor (1); Protein biosynthesis > cytosolic ribosome > large subunit (LSU) > LSU processome component > ITS1 rRNA removal (2); Protein biosynthesis > cytosolic ribosome > large subunit (LSU) > LSU processome component > ITS2 rRNA removal (3); Protein biosynthesis > cytosolic ribosome > large subunit (LSU) > LSU processome component > pre-60S subunit nuclear export (1)

Protein biosynthesis > cytosolic ribosome > large subunit (LSU) > LSU processome component > PES-BOP1-WDR12 (PeBoW) complex (1):
- Gasu_09030 (transducin family protein / WD-40 repeat family protein)

Protein biosynthesis > cytosolic ribosome > large subunit (LSU) > LSU processome component > NOG1 regulatory GTPase (1):
Gasu_41030

Protein biosynthesis > cytosolic ribosome > large subunit (LSU) > LSU processome component > NUG1/NSN1 regulatory GTPase (2):
Gasu_32060 Gasu_65180

Protein biosynthesis > cytosolic ribosome > large subunit (LSU) > LSU processome component > NUG2 regulatory GTPase (1):
Gasu_51410

Protein biosynthesis > cytosolic ribosome > large subunit (LSU) > LSU processome component > LSG1 GTPase assembly factor (1):
Gasu_50760

Protein biosynthesis > cytosolic ribosome > large subunit (LSU) > LSU processome component > REIL maturation factor (1):
- Gasu_00850 (zinc finger (C2H2 type) family protein)

Protein biosynthesis > cytosolic ribosome > large subunit (LSU) > LSU processome component > NSA2 maturation factor (1):
Gasu_58790

Protein biosynthesis > cytosolic ribosome > large subunit (LSU) > LSU processome component > SWA2/NOC1 assembly factor (1):
Gasu_43790

Protein biosynthesis > cytosolic ribosome > large subunit (LSU) > LSU processome component > REA1 assembly factor (MDN1) (1):
Gasu_38580

Protein biosynthesis > cytosolic ribosome > large subunit (LSU) > LSU processome component > Efl1 elongation-factor-like regulatory GTPase (1):
Gasu_63370

Protein biosynthesis > cytosolic ribosome > large subunit (LSU) > LSU processome component > Sdo1 maturation factor (1):
Gasu_52810

Protein biosynthesis > cytosolic ribosome > large subunit (LSU) > LSU processome component > RSA4 assembly factor (NLE) (1):
- Gasu_05560 (WD-40 repeat family protein / notchless protein, putative)

Protein biosynthesis > cytosolic ribosome > large subunit (LSU) > LSU processome component > OLI2 maturation factor (1):
Gasu_21460

Protein biosynthesis > cytosolic ribosome > large subunit (LSU) > LSU processome component > ITS1 rRNA removal (2):
- Gasu_07210 (RNA-binding protein NOB1)
- Gasu_48720 (uncharacterized protein)

Protein biosynthesis > cytosolic ribosome > large subunit (LSU) > LSU processome component > ITS2 rRNA removal (3):
Gasu_02980 Gasu_18890 Gasu_27940

Protein biosynthesis > cytosolic ribosome > large subunit (LSU) > LSU processome component > pre-60S subunit nuclear export (1):
Gasu_49430
